# Inositol phosphate metabolism - Alteromonas marina
KEGG pathway amab00562
Organism: Alteromonas marina (Prokaryotes > Bacteria > other Gammaproteobacteria > Alteromonas)
Derived from the reference map by orthology, which does not show that the pathway is active here.
Only part of this genome's gene assignments is listed here.
Class: Metabolism > Carbohydrate metabolism

## Reactions
* 1D-myo-Inositol 3-phosphate => myo-Inositol. 1D-myo-Inositol 3-phosphate + H2O <=> myo-Inositol + Orthophosphate (R01187, EC 3.1.3.25). Catalysed by myo-inositol-1(or 4)-monophosphatase: suhB (ACI7YQ_13210).
* Inositol 1-phosphate => myo-Inositol. Inositol 1-phosphate + H2O <=> myo-Inositol + Orthophosphate (R01185, EC 3.1.3.25). Catalysed by myo-inositol-1(or 4)-monophosphatase: suhB.
* 3-Oxopropanoate => Acetyl-CoA. 3-Oxopropanoate + CoA + NAD+ <=> Acetyl-CoA + CO2 + NADH + H+ (R00705, EC 1.2.1.18, 1.2.1.27). Catalysed by malonate-semialdehyde dehydrogenase (acetylating) / methylmalonate-semialdehyde dehydrogenase: ACI7YQ_15630, ACI7YQ_16250.
* 3-Oxopropanoate => Acetyl-CoA. 3-Oxopropanoate + CoA + NADP+ <=> Acetyl-CoA + CO2 + NADPH + H+ (R00706, EC 1.2.1.18). Catalysed by malonate-semialdehyde dehydrogenase (acetylating) / methylmalonate-semialdehyde dehydrogenase: ACI7YQ_15630, ACI7YQ_16250.
* Glycerone phosphate => D-Glyceraldehyde 3-phosphate. D-Glyceraldehyde 3-phosphate <=> Glycerone phosphate (R01015, EC 5.3.1.1). Catalysed by triosephosphate isomerase (TIM): tpiA (ACI7YQ_08845).
* myo-Inositol 4-phosphate => myo-Inositol. myo-Inositol 4-phosphate + H2O <=> myo-Inositol + Orthophosphate (R01186, EC 3.1.3.25). Catalysed by myo-inositol-1(or 4)-monophosphatase: suhB.
* Phytic acid => D-myo-Inositol 1,2,4,5,6-pentakisphosphate. Phytic acid + H2O <=> D-myo-Inositol 1,2,4,5,6-pentakisphosphate + Orthophosphate (R03371, EC 3.1.3.8). Catalysed by 3-phytase: ACI7YQ_07845.
